Organism: Vireo altiloquus. Proteins placed by automatic annotation (unreviewed entries).

Member: diacylglycerol kinase (ATP) (EC 2.7.1.107). Genes: Dgkd_0 (VIRALT_R03407, A0A7K5KZ08), Dgkd_1 (VIRALT_R14065, A0A7K5LR94)
  a 1,2-diacyl-sn-glycerol + ATP = a 1,2-diacyl-sn-glycero-3-phosphate + ADP + H(+) [RHEA:10272]
  1,2-di-(9Z-octadecenoyl)-sn-glycerol + ATP = 1,2-di-(9Z-octadecenoyl)-sn-glycero-3-phosphate + ADP + H(+) [RHEA:40327]
Member: diacylglycerol kinase (ATP) (EC 2.7.1.107); ceramide kinase (EC 2.7.1.138); acylglycerol kinase (EC 2.7.1.94). Genes: Agk (VIRALT_R02520, A0A7K5KPW9)
  a 1,2-diacyl-sn-glycerol + ATP = a 1,2-diacyl-sn-glycero-3-phosphate + ADP + H(+) [RHEA:10272]
  1,2-di-(9Z-octadecenoyl)-sn-glycerol + ATP = 1,2-di-(9Z-octadecenoyl)-sn-glycero-3-phosphate + ADP + H(+) [RHEA:40327]
  an N-acylsphing-4-enine + ATP = an N-acylsphing-4-enine 1-phosphate + ADP + H(+) [RHEA:17929]
  1-hexadecanoyl-sn-glycerol + ATP = 1-hexadecanoyl-sn-glycero-3-phosphate + ADP + H(+) [RHEA:43308]
  N-(hexanoyl)sphing-4-enine + ATP = N-hexanoylsphing-4-enine 1-phosphate + ADP + H(+) [RHEA:43312]
  2-(5Z,8Z,11Z,14Z-eicosatetraenoyl)-glycerol + ATP = 2-(5Z,8Z,11Z,14Z-eicosatetraenoyl)-sn-glycero-3-phosphate + ADP + H(+) [RHEA:43316]
  1-(9Z-octadecenoyl)-sn-glycerol + ATP = 1-(9Z-octadecenoyl)-sn-glycero-3-phosphate + ADP + H(+) [RHEA:41079]
  a monoacylglycerol + ATP = a monoacyl-sn-glycero-3-phosphate + ADP + H(+) [RHEA:19293]
  a 1-acyl-sn-glycerol + ATP = a 1-acyl-sn-glycero-3-phosphate + ADP + H(+) [RHEA:33747]
  1-(5Z,8Z,11Z,14Z-eicosatetraenoyl)-sn-glycerol + ATP = 1-(5Z,8Z,11Z,14Z-eicosatetraenoyl)-sn-glycero-3-phosphate + ADP + H(+) [RHEA:43328]
  a 2-acylglycerol + ATP = a 2-acyl-sn-glycerol 3-phosphate + ADP + H(+) [RHEA:39847]
Member: diacylglycerol kinase (ATP) (EC 2.7.1.107). Genes: Dgkb_0 (VIRALT_R02674, A0A7K5KWG5), Dgkb_1 (VIRALT_R05450, A0A7K5KZ05)
  a 1,2-diacyl-sn-glycerol + ATP = a 1,2-diacyl-sn-glycero-3-phosphate + ADP + H(+) [RHEA:10272]
  1,2-di-(9Z-octadecenoyl)-sn-glycerol + ATP = 1,2-di-(9Z-octadecenoyl)-sn-glycero-3-phosphate + ADP + H(+) [RHEA:40327]
  1-octadecanoyl-2-(5Z,8Z,11Z,14Z-eicosatetraenoyl)-sn-glycerol + ATP = 1-octadecanoyl-2-(5Z,8Z,11Z,14Z-eicosatetraenoyl)-sn-glycero-3-phosphate + ADP + H(+) [RHEA:40323]
  1,2-didecanoyl-sn-glycerol + ATP = 1,2-didecanoyl-sn-glycero-3-phosphate + ADP + H(+) [RHEA:43428]
Member: diacylglycerol kinase (ATP) (EC 2.7.1.107). Genes: Dgkh (VIRALT_R05315, A0A7K5LP55)
  1,2-di-(9Z-octadecenoyl)-sn-glycerol + ATP = 1,2-di-(9Z-octadecenoyl)-sn-glycero-3-phosphate + ADP + H(+) [RHEA:40327]
  a 1,2-diacyl-sn-glycerol + ATP = a 1,2-diacyl-sn-glycero-3-phosphate + ADP + H(+) [RHEA:10272]
Member: diacylglycerol kinase (ATP) (EC 2.7.1.107). Genes: Dgki (VIRALT_R02519, A0A7K5KRK5)
  1,2-di-(9Z-octadecenoyl)-sn-glycerol + ATP = 1,2-di-(9Z-octadecenoyl)-sn-glycero-3-phosphate + ADP + H(+) [RHEA:40327]
  a 1,2-diacyl-sn-glycerol + ATP = a 1,2-diacyl-sn-glycero-3-phosphate + ADP + H(+) [RHEA:10272]
  1-octadecanoyl-2-(5Z,8Z,11Z,14Z-eicosatetraenoyl)-sn-glycerol + ATP = 1-octadecanoyl-2-(5Z,8Z,11Z,14Z-eicosatetraenoyl)-sn-glycero-3-phosphate + ADP + H(+) [RHEA:40323]
Member: diacylglycerol kinase (ATP) (EC 2.7.1.107); alkylglycerol kinase (EC 2.7.1.93). Genes: Dgkz (VIRALT_R12075, A0A7K5LDW9)
  1,2-di-(9Z-octadecenoyl)-sn-glycerol + ATP = 1,2-di-(9Z-octadecenoyl)-sn-glycero-3-phosphate + ADP + H(+) [RHEA:40327]
  a 1,2-diacyl-sn-glycerol + ATP = a 1,2-diacyl-sn-glycero-3-phosphate + ADP + H(+) [RHEA:10272]
  1-octadecanoyl-2-(5Z,8Z,11Z,14Z-eicosatetraenoyl)-sn-glycerol + ATP = 1-octadecanoyl-2-(5Z,8Z,11Z,14Z-eicosatetraenoyl)-sn-glycero-3-phosphate + ADP + H(+) [RHEA:40323]
  1,2-didecanoyl-sn-glycerol + ATP = 1,2-didecanoyl-sn-glycero-3-phosphate + ADP + H(+) [RHEA:43428]
  a 1-O-alkyl-sn-glycerol + ATP = a 1-O-alkyl-sn-glycero-3-phosphate + ADP + H(+) [RHEA:16937]
  1-O-alkyl-2-acyl-sn-glycerol + ATP = 1-O-alkyl-2-acyl-sn-glycero-3-phosphate + ADP + H(+) [RHEA:44072]
  1-O-hexadecyl-2-acetyl-sn-glycerol + ATP = 1-O-hexadecyl-2-acetyl-sn-glycero-3-phosphate + ADP + H(+) [RHEA:41676]
  1-O-hexadecyl-sn-glycerol + ATP = 1-O-hexadecyl-sn-glycero-3-phosphate + ADP + H(+) [RHEA:41672]
  1-O-hexadecyl-2-(5Z,8Z,11Z,14Z-eicosatetraenoyl)-sn-glycerol + ATP = 1-O-hexadecyl-2-(5Z,8Z,11Z,14Z-eicosatetraenoyl)-sn-glycero-3-phosphate + ADP + H(+) [RHEA:40403]
  1-hexadecanoyl-2-(9Z-octadecenoyl)-sn-glycerol + ATP = 1-hexadecanoyl-2-(9Z-octadecenoyl)-sn-glycero-3-phosphate + ADP + H(+) [RHEA:43416]
  1-O-hexadecyl-2-(9Z-octadecenoyl)-sn-glycerol + ATP = 1-O-hexadecyl-2-(9Z-octadecenoyl)-sn-glycero-3-phosphate + ADP + H(+) [RHEA:40407]
  1-eicosanoyl-2-(5Z,8Z,11Z,14Z)-eicosatetraenoyl-sn-glycerol + ATP = 1-eicosanoyl-2-(5Z,8Z,11Z,14Z)-eicosatetraenoyl-sn-glycero-3-phosphate + ADP + H(+) [RHEA:40331]
  1-hexadecanoyl-2-(5Z,8Z,11Z,14Z-eicosatetraenoyl)-sn-glycerol + ATP = 1-hexadecanoyl-2-(5Z,8Z,11Z,14Z-eicosatetraenoyl)-sn-glycero-3-phosphate + ADP + H(+) [RHEA:40335]
  1,2-di-(5Z,8Z,11Z,14Z)-eicosatetraenoyl-sn-glycerol + ATP = 1,2-di-(5Z,8Z,11Z,14Z)-eicosatetraenoyl-sn-glycero-3-phosphate + ADP + H(+) [RHEA:40351]
  1-octadecanoyl-2-(4Z,7Z,10Z,13Z,16Z,19Z-docosahexaenoyl)-sn-glycerol + ATP = 1-octadecanoyl-2-(4Z,7Z,10Z,13Z,16Z,19Z-docosahexaenoyl)-sn-glycero-3-phosphate + ADP + H(+) [RHEA:40359]
  1-octadecanoyl-2-(9Z-octadecenoyl)-sn-glycerol + ATP = 1-octadecanoyl-2-(9Z-octadecenoyl)-sn-glycero-3-phosphate + ADP + H(+) [RHEA:43424]
  1,2-ditetradecanoyl-sn-glycerol + ATP = 1,2-ditetradecanoyl-sn-glycero-3-phosphate + ADP + H(+) [RHEA:43444]
  1-(9Z-octadecenoyl)-2-hexadecanoyl-sn-glycerol + ATP = 1-(9Z)-octadecenoyl-2-hexadecanoyl-sn-glycero-3-phosphate + ADP + H(+) [RHEA:43420]
Member: diacylglycerol kinase (ATP) (EC 2.7.1.107). Genes: Dgke (VIRALT_R04795, A0A7K5L7E4)
  1,2-di-(9Z-octadecenoyl)-sn-glycerol + ATP = 1,2-di-(9Z-octadecenoyl)-sn-glycero-3-phosphate + ADP + H(+) [RHEA:40327]
  a 1,2-diacyl-sn-glycerol + ATP = a 1,2-diacyl-sn-glycero-3-phosphate + ADP + H(+) [RHEA:10272]
  1-octadecanoyl-2-(9Z,12Z)-octadecadienoyl-sn-glycerol + ATP = 1-octadecanoyl-2-(9Z,12Z-octadecadienoyl)-sn-glycero-3-phosphate + ADP + H(+) [RHEA:40339]
  1-eicosanoyl-2-(5Z,8Z,11Z,14Z)-eicosatetraenoyl-sn-glycerol + ATP = 1-eicosanoyl-2-(5Z,8Z,11Z,14Z)-eicosatetraenoyl-sn-glycero-3-phosphate + ADP + H(+) [RHEA:40331]
  1-hexadecanoyl-2-(5Z,8Z,11Z,14Z-eicosatetraenoyl)-sn-glycerol + ATP = 1-hexadecanoyl-2-(5Z,8Z,11Z,14Z-eicosatetraenoyl)-sn-glycero-3-phosphate + ADP + H(+) [RHEA:40335]
  1,2-di-(5Z,8Z,11Z,14Z)-eicosatetraenoyl-sn-glycerol + ATP = 1,2-di-(5Z,8Z,11Z,14Z)-eicosatetraenoyl-sn-glycero-3-phosphate + ADP + H(+) [RHEA:40351]
  1,2-di-(9Z,12Z-octadecadienoyl)-sn-glycerol + ATP = 1,2-di-(9Z,12Z-octadecadienoyl)-sn-glycero-3-phosphate + ADP + H(+) [RHEA:40355]

Pathway: glycerolipid metabolism (lipid metabolism) in Vireo altiloquus.
